Organism: Corynebacterium sanguinis. Proteins placed by automatic annotation (unreviewed entries).

Member: aconitate hydratase (EC 4.2.1.3); 2-methylisocitrate dehydratase (EC 4.2.1.99). Genes: acnA (H0H28_12765, A0A6I7R7W3)
  citrate = D-threo-isocitrate [RHEA:10336]
  (2S,3R)-3-hydroxybutane-1,2,3-tricarboxylate = 2-methyl-cis-aconitate + H2O [RHEA:17941]
Member: methylisocitrate lyase (EC 4.1.3.30). Genes: prpB (H0H28_03960, A0A6C1TZW3)
  (2S,3R)-3-hydroxybutane-1,2,3-tricarboxylate = pyruvate + succinate [RHEA:16809]
Member: 2-methylisocitrate dehydratase (EC 4.2.1.99). Genes: leuC (H0H28_06265, A0A838WVW2)
  (2S,3R)-3-hydroxybutane-1,2,3-tricarboxylate = 2-methyl-cis-aconitate + H2O [RHEA:17941]

Pathway: propanoate degradation (organic acid metabolism) in Corynebacterium sanguinis.
